CMP-3-deoxy-D-manno-octulosonate biosynthesis in Photorhabdus asymbiotica subsp. asymbiotica ATCC 43949

Class: Nucleotide-sugar biosynthesis. Proteins placed by automatic annotation (unreviewed entries).

Sub-pathway: CMP-3-deoxy-D-manno-octulosonate from 3-deoxy-D-manno-octulosonate and CTP
Step 1 of 1: 3-deoxy-manno-octulosonate cytidylyltransferase (EC 2.7.7.38). Genes: kdsB (PAU_02816, C7BQD0)
  3-deoxy-alpha-D-manno-oct-2-ulosonate + CTP = CMP-3-deoxy-beta-D-manno-octulosonate + diphosphate [RHEA:23448]
